CMP phosphorylation

Organism: Cannabis sativa Purple Kush
Source: Csativa_pkCyc enzyme list, placed on PMN pathways by enzyme name (computationally predicted pathway/genome database)

Steps:
1. ATP + CMP <=> ADP + CDP (EC 2.7.4.14, 2.7.4.25; RXN-11832)
   enzyme: CMP kinase, encoded by PK05770.1, PK07316.1, PK24344.1, PK30060.1
2. ATP + CDP => ADP + CTP (EC 2.7.4.6; CDPKIN-RXN)
   no enzyme is linked to this step in the database

Genes (4): PK05770.1, PK07316.1, PK24344.1, PK30060.1

Identifier: PWY-7205
Pathway class: Pyrimidine Nucleotide Salvage
Part of: superpathway of pyrimidine ribonucleosides salvage
Linked pathways: CMP -> pyrimidine ribonucleosides salvage I
Evidence in the reference record: experimental
